Organism: Arabidopsis halleri
Source: PlantRegMap
Method: promoter motif matches that lie in conserved elements or pass the FunTFBS conservation filter

Targets with a functional binding site (FunTFBS) (34):
Araha.0098s0004, Araha.0098s0005, Araha.0602s0025, Araha.0722s0001, Araha.10415s0019, Araha.10789s0009, Araha.1084s0014, Araha.1101s0008, Araha.12666s0020, Araha.12776s0003, Araha.1283s0004, Araha.13184s0014, Araha.13184s0015, Araha.13516s0010, Araha.14227s0011, Araha.17389s0001, Araha.1826s0003, Araha.18444s0003, Araha.1871s0004, Araha.2163s0008, Araha.23239s0002, Araha.23250s0002, Araha.2415s0005, Araha.24867s0012, Araha.29100s0003,
Araha.29128s0003, Araha.30022s0004, Araha.41373s0002, Araha.5588s0003, Araha.6310s0001, Araha.6929s0002, Araha.7283s0008, Araha.7283s0009, Araha.9941s0009

Targets with a motif in a conserved element (126):
Araha.0253s0009, Araha.0321s0006, Araha.0550s0030, Araha.0602s0014, Araha.0626s0007, Araha.0626s0008, Araha.0722s0004, Araha.0881s0016, Araha.0887s0014, Araha.0898s0011, Araha.0971s0021, Araha.10310s0007, Araha.10586s0005, Araha.1084s0028, Araha.1084s0029, Araha.10973s0005, Araha.10973s0006, Araha.11265s0002, Araha.1138s0014, Araha.1138s0015, Araha.1138s0024, Araha.1145s0004, Araha.1159s0010, Araha.1164s0012, Araha.12146s0007,
Araha.12369s0008, Araha.12732s0003, Araha.12795s0001, Araha.13055s0001, Araha.13516s0018, Araha.13532s0012, Araha.14088s0007, Araha.14524s0008, Araha.1474s0007, Araha.1486s0005, Araha.15447s0005, Araha.15483s0005, Araha.15609s0001, Araha.15705s0006, Araha.15863s0002, Araha.15883s0002, Araha.16804s0016, Araha.17303s0001, Araha.1744s0006, Araha.18525s0001, Araha.1854s0009, Araha.18806s0002, Araha.19411s0001, Araha.1971s0015, Araha.2112s0001,
Araha.2112s0007, Araha.2214s0010, Araha.2296s0009, Araha.23444s0005, Araha.23444s0006, Araha.24854s0001, Araha.25971s0004, Araha.26432s0002, Araha.26638s0002, Araha.2734s0004, Araha.2756s0001, Araha.2760s0002, Araha.2773s0003, Araha.29161s0002, Araha.29924s0003, Araha.3034s0045, Araha.3105s0044, Araha.3134s0008, Araha.3147s0012, Araha.32204s0002, Araha.32519s0003, Araha.3284s0022, Araha.3353s0003, Araha.3353s0004, Araha.33615s0001,
Araha.3362s0025, Araha.3405s0002, Araha.34834s0006, Araha.35000s0002, Araha.35014s0003, Araha.3539s0016, Araha.35580s0005, Araha.38495s0002, Araha.39200s0005, Araha.4260s0003, Araha.4260s0004, Araha.4262s0012, Araha.43517s0003, Araha.4414s0021, Araha.4531s0010, Araha.4590s0004, Araha.4629s0011, Araha.4629s0012, Araha.46613s0001, Araha.4673s0004, Araha.4673s0005, Araha.4820s0008, Araha.4860s0006, Araha.48675s0012, Araha.49879s0010,
Araha.5150s0003, Araha.5372s0002, Araha.5715s0016, Araha.5855s0005, Araha.5892s0002, Araha.6102s0001, Araha.6236s0007, Araha.6308s0005, Araha.6424s0018, Araha.6837s0006, Araha.6840s0001, Araha.6872s0010, Araha.7254s0007, Araha.7562s0003, Araha.7805s0013, Araha.7900s0004, Araha.8372s0001, Araha.8689s0016, Araha.8755s0004, Araha.8819s0010, Araha.9462s0004, Araha.9536s0005, Araha.9570s0012, Araha.9585s0004, Araha.9836s0005,
Araha.9891s0004

Regulon: Araha.15034s0001 targets
